Organism: Oryza sativa Kitaake
Source: MapMan bin assignment (PLAZA 5.0)

SYP5-group component (3):
OsKitaake03g018700 OsKitaake08g098800 OsKitaake02g015300

SYP6-group component (2):
OsKitaake01g482800, OsKitaake11g045300

SYP7-group component (3):
OsKitaake01g282000, OsKitaake05g255100, OsKitaake09g070200

Bs14-group component (2):
OsKitaake02g386900 OsKitaake08g252400

SFT12-group component (2):
OsKitaake03g068400, OsKitaake07g203700

MapMan bin: Vesicle trafficking > post-Golgi trafficking > target membrane fusion > membrane fusion complexes > Qc-type SNARE components
Identifier: 22.3.5.1.4
Parent bin: Vesicle trafficking > post-Golgi trafficking > target membrane fusion > membrane fusion complexes
Child terms with annotated genes: Vesicle trafficking > post-Golgi trafficking > target membrane fusion > membrane fusion complexes > Qc-type SNARE components > SYP5-group component (3); Vesicle trafficking > post-Golgi trafficking > target membrane fusion > membrane fusion complexes > Qc-type SNARE components > SYP6-group component (2); Vesicle trafficking > post-Golgi trafficking > target membrane fusion > membrane fusion complexes > Qc-type SNARE components > SYP7-group component (3); Vesicle trafficking > post-Golgi trafficking > target membrane fusion > membrane fusion complexes > Qc-type SNARE components > Bs14-group component (2); Vesicle trafficking > post-Golgi trafficking > target membrane fusion > membrane fusion complexes > Qc-type SNARE components > SFT12-group component (2)
